Organism: Mycobacterium nebraskense. Proteins placed by automatic annotation (unreviewed entries).

Sub-pathway: CoA from (R)-pantothenate
Step 1 of 5: pantothenate kinase (EC 2.7.1.33). Genes: coaA (AWC17_24710, A0A0F5N930), coaX (AWC17_16165, A0A0F5NBG7)
  (R)-pantothenate + ATP = (R)-4'-phosphopantothenate + ADP + H(+) [RHEA:16373]
Step 3 of 5: phosphopantothenoylcysteine decarboxylase (EC 4.1.1.36); phosphopantothenate--cysteine ligase (CTP) (EC 6.3.2.5). Genes: coaBC (AWC17_06555, A0A0F5N665)
  N-[(R)-4-phosphopantothenoyl]-L-cysteine + H(+) = (R)-4'-phosphopantetheine + CO2 [RHEA:16793]
  (R)-4'-phosphopantothenate + L-cysteine + CTP = N-[(R)-4-phosphopantothenoyl]-L-cysteine + CMP + diphosphate + H(+) [RHEA:19397]
Step 4 of 5: pantetheine-phosphate adenylyltransferase (EC 2.7.7.3). Genes: coaD (AWC17_12705, A0A0F5NBE1)
  (R)-4'-phosphopantetheine + ATP + H(+) = 3'-dephospho-CoA + diphosphate [RHEA:19801]
Step 5 of 5: dephospho-CoA kinase (EC 2.7.1.24). Genes: coaE (AWC17_10985, A0A0F5NHJ3)
  3'-dephospho-CoA + ATP = ADP + CoA + H(+) [RHEA:18245]

Pathway: coenzyme A biosynthesis (cofactor biosynthesis) in Mycobacterium nebraskense.
